Type VII secretion system in Actinobaculum 313

Genome GCF_003073475.1 (Actinomycetota); 4 of 11 orthologous groups present.

- EccB, Type VII secretion system protein EccB (COG6049): DDD63_RS10600 (WP_108716346.1, 462 aa)
- EccC, Type VII secretion system protein EccC (COG6062): DDD63_RS10585 (WP_108716343.1, 1347 aa)
- EspE, Type VII secretion-associated protein EspE (COG6052): DDD63_RS02230 (WP_108715000.1, 930 aa)
- EspF, Type VII secretion-associated protein EspF (COG6053): DDD63_RS09785 (WP_108716208.1, 105 aa)
Not found in this genome: EccA (COG1223), EccE (COG6050), EspG (COG6054), EspH (COG6055), EspJ (COG6056), EspK (COG6057), EssA (COG6051)
